# RNA degradation - Equus asinus (ass)
KEGG pathway eai03018
Organism: Equus asinus (ass) (Eukaryotes > Animals > Mammals > Perissodactyla)
The steps and any description are KEGG's general ones. This genome's genes are matched to them by orthology.
Class: Genetic Information Processing > Folding, sorting and degradation

The correct processing, quality control and turnover of cellular RNA molecules are critical to many aspects in the expression of genetic information. In eukaryotes, two major pathways of mRNA decay exist and both pathways are initiated by poly(A) shortening of the mRNA. In the 5' to 3' pathway, this is followed by decapping which then permits the 5' to 3' exonucleolytic degradation of transcripts. In the 3' to 5' pathway, the exosome, a large multisubunit complex, plays a key role. The exosome exists in archaeal cells, too. In bacteria, endoribonuclease E, a key enzyme involved in RNA decay and processing, organizes a protein complex called degradosome. RNase E or R interacts with the phosphate-dependent exoribonuclease polynucleotide phosphorylase, DEAD-box helicases, and additional factors in the RNA-degrading complex.

Interactions and regulation (reference wiring, genes placed by orthology):
  PAN2 binds PAN3.
  PABPC4 group (PABPC4, PABPC1L, PABPC1, PABPC1L2A, PABPC4L, 106846295 [PABPC], 123282488 [PABPC]) binds BTG4 group (BTG4, BTG2, BTG1, TOB2, BTG3, TOB1).
  PABPC4 group activates PAN3 by binding.
  PABPC4 group activates CNOT7/CNOT8.

Genes:
  DCPS (106834017): m7GpppX diphosphatase isoform X1 [K12584; EC 3.6.1.59]
  EXOSC1 (106844958): exosome complex component CSL4 isoform X1 [K07573]
  EXOSC2 (106845391): exosome complex component RRP4 [K03679]
  EXOSC3 (106843909): exosome complex component RRP40 [K03681]
  106835644: LOW QUALITY PROTEIN: exosome complex component RRP43-like [K12586]
  EXOSC8 (106844940): exosome complex component RRP43 [K12586]
  EXOSC6 (106823434): LOW QUALITY PROTEIN: exosome complex component MTR3 [K12587]
  EXOSC7 (106838405): exosome complex component RRP42 isoform X2 [K12589]
  EXOSC4 (106841918): exosome complex component RRP41 isoform X1 [K11600]
  EXOSC5 (106843819): exosome complex component RRP46 [K12590]
  EXOSC9 (106834073): exosome complex component RRP45 [K03678]
  DIS3 (106843100): exosome complex exonuclease RRP44 isoform X1 [K12585; EC 3.1.13.-]
  EXOSC10 (106836678): exosome component 10 [K12591; EC 3.1.13.-]
  C1D (106828343): nuclear nucleic acid-binding protein C1D isoform X1 [K12592]
  MPHOSPH6 (106832320): M-phase phosphoprotein 6 [K12593]
  DIS3L (106840600): LOW QUALITY PROTEIN: DIS3-like exonuclease 1 [K18681; EC 3.1.13.-]
  TENT4A (106823004): LOW QUALITY PROTEIN: terminal nucleotidyltransferase 4A [K03514; EC 2.7.7.19]
  TENT4B (106824129): LOW QUALITY PROTEIN: terminal nucleotidyltransferase 4B [K03514; EC 2.7.7.19]
  ZCCHC7 (106843900): zinc finger CCHC domain-containing protein 7 isoform X1 [K12597]
  MTREX (106843360): exosome RNA helicase MTR4 [K12598; EC 5.6.2.6]
  SKIC2 (106831001): helicase SKI2W [K12599; EC 5.6.2.6]
  SKIC3 (106848020): tetratricopeptide repeat protein 37 [K12600]
  SKIC8 (106840827): WD repeat-containing protein 61 [K12602]
  CNOT6L (106846336): CCR4-NOT transcription complex subunit 6-like isoform X1 [K12603; EC 3.1.13.4]
  CNOT6 (106843728): CCR4-NOT transcription complex subunit 6 isoform X1 [K12603; EC 3.1.13.4]
  123287606: CCR4-NOT transcription complex subunit 6-like [K12603; EC 3.1.13.4]
  123287614: LOW QUALITY PROTEIN: CCR4-NOT transcription complex subunit 6-like [K12603; EC 3.1.13.4]
  CNOT1 (106822201): CCR4-NOT transcription complex subunit 1 isoform X1 [K12604]
  CNOT2 (106842193): CCR4-NOT transcription complex subunit 2 isoform X1 [K12605]
  CNOT3 (106840870): CCR4-NOT transcription complex subunit 3 [K12580]
  CNOT4 (106829997): CCR4-NOT transcription complex subunit 4 isoform X1 [K10643; EC 2.3.2.27]
  CNOT7 (106828213): CCR4-NOT transcription complex subunit 7 [K12581]
  CNOT8 (106824003): CCR4-NOT transcription complex subunit 8 [K12581]
  CNOT9 (106838455): CCR4-NOT transcription complex subunit 9 isoform X1 [K12606]
  CNOT10 (106838007): CCR4-NOT transcription complex subunit 10 isoform X1 [K12607]
  DHX36 (106836572): ATP-dependent DNA/RNA helicase DHX36 [K14442; EC 5.6.2.6]
  PNLDC1 (106842041): poly(A)-specific ribonuclease PNLDC1 isoform X1 [K01148; EC 3.1.13.4]
  PARN (106847167): poly(A)-specific ribonuclease PARN isoform X1 [K01148; EC 3.1.13.4]
  BTG4 (106840337): protein BTG4 isoform X2 [K14443]
  BTG2 (106824099): protein BTG2 [K14443]
  BTG1 (106831164): protein BTG1 [K14443]
  TOB2 (106845928): protein Tob2 [K14443]
  BTG3 (106823957): protein BTG3 [K14443]
  TOB1 (106826480): protein Tob1 [K14443]
  PABPC4 (106830588): polyadenylate-binding protein 4 isoform X8 [K13126]
  PABPC1L (106843010): LOW QUALITY PROTEIN: polyadenylate-binding protein 1-like [K13126]
  PABPC1 (106847841): polyadenylate-binding protein 1 isoform X1 [K13126]
  106846295: LOW QUALITY PROTEIN: polyadenylate-binding protein 1-like [K13126]
  PABPC1L2A (106836850): polyadenylate-binding protein 1-like 2 [K13126]
  PABPC4L (106834978): polyadenylate-binding protein 4-like [K13126]
  123282488: polyadenylate-binding protein 1-like 2 [K13126]
  PAN2 (106832953): PAN2-PAN3 deadenylation complex catalytic subunit PAN2 isoform X1 [K12571; EC 3.1.13.4]
  PAN3 (106832907): PAN2-PAN3 deadenylation complex subunit PAN3 isoform X1 [K12572]
  DCP1A (106822068): mRNA-decapping enzyme 1A isoform X1 [K12610; EC 3.-.-.-]
  DCP1B (106839433): mRNA-decapping enzyme 1B isoform X1 [K12611; EC 3.-.-.-]
  DCP2 (106832215): LOW QUALITY PROTEIN: m7GpppN-mRNA hydrolase [K12613; EC 3.6.1.62]
  DDX6 (106840288): probable ATP-dependent RNA helicase DDX6 [K12614; EC 5.6.2.7]
  EDC3 (106842699): enhancer of mRNA-decapping protein 3 [K12615]
  EDC4 (106822486): enhancer of mRNA-decapping protein 4 isoform X1 [K12616]
  PATL1 (106844355): protein PAT1 homolog 1 isoform X1 [K12617]
  XRN1 (106838126): 5'-3' exoribonuclease 1 isoform X1 [K12618; EC 3.1.13.-]
  XRN2 (106840312): 5'-3' exoribonuclease 2 isoform X1 [K12619; EC 3.1.13.-]
  NUDT16 (106841819): LOW QUALITY PROTEIN: U8 snoRNA-decapping enzyme [K16855; EC 3.6.1.62, 3.6.1.64]
  LSM1 (106824667): U6 snRNA-associated Sm-like protein LSm1 [K12620]
  LSM2 (106825058): U6 snRNA-associated Sm-like protein LSm2 [K12621]
  LSM3 (106829369): U6 snRNA-associated Sm-like protein LSm3 [K12622]
  LSM4 (106825000): U6 snRNA-associated Sm-like protein LSm4 isoform X1 [K12623]
  LSM5 (106831074): U6 snRNA-associated Sm-like protein LSm5 isoform X1 [K12624]
  LSM6 (106829169): U6 snRNA-associated Sm-like protein LSm6 isoform X2 [K12625]
  LSM7 (106834211): U6 snRNA-associated Sm-like protein LSm7 [K12626]
  LSM8 (106829394): LSM8 homolog, U6 small nuclear RNA associated [K12627]
  ENO1 (106847599): alpha-enolase [K01689; EC 4.2.1.11]
  ENO3 (106825685): beta-enolase [K01689; EC 4.2.1.11]
  ENO2 (106847317): gamma-enolase isoform X1 [K01689; EC 4.2.1.11]
  PNPT1 (106832300): polyribonucleotide nucleotidyltransferase 1, mitochondrial isoform X1 [K00962; EC 2.7.7.8]
  PFKL (106824451): ATP-dependent 6-phosphofructokinase, liver type [K00850; EC 2.7.1.11]
  PFKM (106836834): ATP-dependent 6-phosphofructokinase, muscle type [K00850; EC 2.7.1.11]
  PFKP (106840623): ATP-dependent 6-phosphofructokinase, platelet type isoform X1 [K00850; EC 2.7.1.11]
  HSPA9 (106839220): stress-70 protein, mitochondrial [K04043]
  HSPD1 (106834367): 60 kDa heat shock protein, mitochondrial [K04077; EC 5.6.1.7]
  106824745: LOW QUALITY PROTEIN: 60 kDa heat shock protein, mitochondrial [K04077; EC 5.6.1.7]

Related pathways:
  mRNA surveillance pathway
